Phenylalanine, tyrosine and tryptophan biosynthesis - Roseomonas mucosa
KEGG pathway rmuc00400
Organism: Roseomonas mucosa (Prokaryotes > Bacteria > Alphaproteobacteria > Roseomonas)
The steps and any description are KEGG's general ones. This genome's genes are matched to them by orthology.
Only part of this genome's gene assignments is listed here.
Class: Metabolism > Amino acid metabolism

## Shikimate pathway, phosphoenolpyruvate + erythrose-4P => chorismate (module M00022, complete in this genome)
(1) Phosphoenolpyruvate + D-Erythrose 4-phosphate => 2-Dehydro-3-deoxy-D-arabino-heptonate 7-phosphate. Phosphoenolpyruvate + D-Erythrose 4-phosphate + H2O <=> 2-Dehydro-3-deoxy-D-arabino-heptonate 7-phosphate + Orthophosphate (R01826, EC 2.5.1.54). Catalysed by 3-deoxy-7-phosphoheptulonate synthase: FOB66_13890.
(2) 2-Dehydro-3-deoxy-D-arabino-heptonate 7-phosphate => 3-Dehydroquinate. 2-Dehydro-3-deoxy-D-arabino-heptonate 7-phosphate <=> 3-Dehydroquinate + Orthophosphate (R03083, EC 4.2.3.4). Catalysed by shikimate kinase / 3-dehydroquinate synthase: FOB66_14225.
(3) 3-Dehydroquinate <=> 3-Dehydroshikimate. 3-Dehydroquinate <=> 3-Dehydroshikimate + H2O (R03084, EC 4.2.1.10). Catalysed by 3-dehydroquinate dehydratase II: aroQ (FOB66_12990), aroQ (FOB66_21280).
(4) 3-Dehydroshikimate <=> Shikimate. Shikimate + NADP+ <=> 3-Dehydroshikimate + NADPH + H+ (R02413, EC 1.1.1.25). Catalysed by shikimate dehydrogenase: FOB66_18600.
(5) Shikimate => Shikimate 3-phosphate. ATP + Shikimate <=> ADP + Shikimate 3-phosphate (R02412, EC 2.7.1.71). Catalysed by shikimate kinase / 3-dehydroquinate synthase: FOB66_14225.
(6) Shikimate 3-phosphate <=> 5-O-(1-Carboxyvinyl)-3-phosphoshikimate. Phosphoenolpyruvate + Shikimate 3-phosphate <=> Orthophosphate + 5-O-(1-Carboxyvinyl)-3-phosphoshikimate (R03460, EC 2.5.1.19). Catalysed by 3-phosphoshikimate 1-carboxyvinyltransferase: FOB66_03655, FOB66_18385.
(7) 5-O-(1-Carboxyvinyl)-3-phosphoshikimate => Chorismate. 5-O-(1-Carboxyvinyl)-3-phosphoshikimate <=> Chorismate + Orthophosphate (R01714, EC 4.2.3.5). Catalysed by chorismate synthase: aroC (FOB66_09350).

## Tryptophan biosynthesis, chorismate => tryptophan (module M00023, complete in this genome)
(1) Chorismate => Anthranilate. Chorismate + Ammonia <=> Anthranilate + Pyruvate + H2O (R00985, EC 4.1.3.27). Catalysed by anthranilate synthase: FOB66_17385. Alternatively: Chorismate + L-Glutamine <=> Anthranilate + Pyruvate + L-Glutamate (R00986, EC 4.1.3.27). Catalysed by anthranilate synthase: FOB66_17385.
(2) Anthranilate <=> N-(5-Phospho-D-ribosyl)anthranilate. N-(5-Phospho-D-ribosyl)anthranilate + Diphosphate <=> Anthranilate + 5-Phospho-alpha-D-ribose 1-diphosphate (R01073, EC 2.4.2.18). Catalysed by anthranilate phosphoribosyltransferase: trpD (FOB66_10155).
(3) N-(5-Phospho-D-ribosyl)anthranilate <=> 1-(2-Carboxyphenylamino)-1-deoxy-D-ribulose 5-phosphate (R03509, EC 5.3.1.24). Catalysed by phosphoribosylanthranilate isomerase: FOB66_21535.
(4) 1-(2-Carboxyphenylamino)-1-deoxy-D-ribulose 5-phosphate <=> Indoleglycerol phosphate. 1-(2-Carboxyphenylamino)-1-deoxy-D-ribulose 5-phosphate <=> Indoleglycerol phosphate + CO2 + H2O (R03508, EC 4.1.1.48). Catalysed by indole-3-glycerol phosphate synthase: trpC (FOB66_10150).
(5) Indoleglycerol phosphate <=> L-Tryptophan. L-Serine + Indoleglycerol phosphate <=> L-Tryptophan + D-Glyceraldehyde 3-phosphate + H2O (R02722, EC 4.2.1.20). Catalysed by tryptophan synthase alpha chain: FOB66_03700; tryptophan synthase beta chain: trpB (FOB66_03705).

## Phenylalanine biosynthesis, chorismate => phenylpyruvate => phenylalanine (module M00024, partly present)
(1) Chorismate <=> Prephenate (R01715, EC 5.4.99.5). Catalysed by chorismate mutase: FOB66_06630; chorismate mutase / prephenate dehydratase: FOB66_21255.
(2) Prephenate => Phenylpyruvate. Prephenate <=> Phenylpyruvate + H2O + CO2 (R01373, EC 4.2.1.51). Catalysed by prephenate dehydratase: FOB66_18880; chorismate mutase / prephenate dehydratase: FOB66_21255.
(3) Phenylpyruvate <=> L-Phenylalanine. L-Phenylalanine + 2-Oxoglutarate <=> Phenylpyruvate + L-Glutamate (R00694, EC 2.6.1.1, 2.6.1.9). Catalysed by aspartate aminotransferase: FOB66_13030, FOB66_13035; histidinol-phosphate aminotransferase: FOB66_21250.

## Tyrosine biosynthesis, chorismate => HPP => tyrosine (module M00025, partly present)
(1) Chorismate <=> Prephenate. Reaction R01715 (FOB66_06630, FOB66_21255), as in step 1 of module M00024.
(2) Prephenate <=> 3-(4-Hydroxyphenyl)pyruvate. Prephenate + NAD+ <=> 3-(4-Hydroxyphenyl)pyruvate + CO2 + NADH + H+ (R01728, EC 1.3.1.12). Catalysed by cyclohexadieny/prephenate dehydrogenase: FOB66_21245; prephenate dehydrogenase: FOB66_11185.
(3) 3-(4-Hydroxyphenyl)pyruvate <=> L-Tyrosine. L-Tyrosine + 2-Oxoglutarate <=> 3-(4-Hydroxyphenyl)pyruvate + L-Glutamate (R00734, EC 2.6.1.1, 2.6.1.9). Catalysed by aspartate aminotransferase: FOB66_13030, FOB66_13035; histidinol-phosphate aminotransferase: FOB66_21250.

## Further reactions
  L-Arogenate => L-Tyrosine. L-Arogenate + NAD+ <=> L-Tyrosine + CO2 + NADH + H+ (R00732, EC 1.3.1.43). Catalysed by cyclohexadieny/prephenate dehydrogenase: FOB66_21245.
  L-Arogenate => L-Phenylalanine. L-Arogenate <=> L-Phenylalanine + H2O + CO2 (R00691, EC 4.2.1.51). Catalysed by prephenate dehydratase: FOB66_18880; chorismate mutase / prephenate dehydratase: FOB66_21255.
  3-Dehydroshikimate => 3,4-Dihydroxybenzoate. 3-Dehydroshikimate <=> 3,4-Dihydroxybenzoate + H2O (R01627, EC 4.2.1.118). Catalysed by 3-dehydroshikimate dehydratase: FOB66_21320.
  Shikimate <=> 3-Dehydroshikimate. Shikimate + NAD+ <=> 3-Dehydroshikimate + NADH + H+ (R06847, EC 1.1.1.24). Catalysed by quinate/shikimate dehydrogenase (NAD+): FOB66_21285.
  Indoleglycerol phosphate <=> Indole. Indoleglycerol phosphate <=> Indole + D-Glyceraldehyde 3-phosphate (R02340, EC 4.2.1.20). Catalysed by tryptophan synthase alpha chain: FOB66_03700; tryptophan synthase beta chain: trpB.
  Indole => L-Tryptophan. L-Serine + Indole <=> L-Tryptophan + H2O (R00674, EC 4.2.1.20). Catalysed by tryptophan synthase alpha chain: FOB66_03700; tryptophan synthase beta chain: trpB.
  Quinate <=> 3-Dehydroquinate. Quinate + NAD+ <=> 3-Dehydroquinate + NADH + H+ (R01872, EC 1.1.1.24). Catalysed by quinate/shikimate dehydrogenase (NAD+): FOB66_21285.

## Modules complete in this genome
  Shikimate pathway, phosphoenolpyruvate + erythrose-4P => chorismate (M00022)
  Tryptophan biosynthesis, chorismate => tryptophan (M00023)
